Coenzyme A biosynthesis in Ureibacillus thermosphaericus

Class: Cofactor biosynthesis. Proteins placed by automatic annotation (unreviewed entries).

Sub-pathway: CoA from (R)-pantothenate
Step 1 of 5: pantothenate kinase (EC 2.7.1.33). Genes: coaX (HNR36_001913, A0A840PXY3)
  (R)-pantothenate + ATP = (R)-4'-phosphopantothenate + ADP + H(+) [RHEA:16373]
Step 4 of 5: pantetheine-phosphate adenylyltransferase (EC 2.7.7.3). Genes: coaD (HNR36_001307, A0A840PW15)
  (R)-4'-phosphopantetheine + ATP + H(+) = 3'-dephospho-CoA + diphosphate [RHEA:19801]
Step 5 of 5: dephospho-CoA kinase (EC 2.7.1.24). Genes: coaE (HNR36_000664, A0A840PP64)
  3'-dephospho-CoA + ATP = ADP + CoA + H(+) [RHEA:18245]
